D-glycero-D-manno-heptose 7-phosphate biosynthesis in Caenimonas koreensis DSM 17982

Class: Carbohydrate biosynthesis. Proteins placed by automatic annotation (unreviewed entries).

Sub-pathway: D-glycero-alpha-D-manno-heptose 7-phosphate and D-glycero-beta-D-manno-heptose 7-phosphate from sedoheptulose 7-phosphate
Step 1 of 1: D-sedoheptulose-7-phosphate isomerase (EC 5.3.1.28). Genes: gmhA (GHT07_19310, A0A844BCZ1)
  2 D-sedoheptulose 7-phosphate = D-glycero-alpha-D-manno-heptose 7-phosphate + D-glycero-beta-D-manno-heptose 7-phosphate [RHEA:27489]
